Organism: Oryza sativa Indica Group

Inferred computationally, by protein orthology, from the curated rice pathway; names of forms and residue numbers follow that pathway's proteins.

Steps:

Step 1: (-)-(4S)-limonene synthase (plastid)
GPP → (-)-limonene + PPi
Location: plastid stroma
Catalyst: (4S)-limonene synthase, (4S)-limonene synthase activity (EC 4.2.3.16)
Where:
  GPP = geranyl diphosphate
  (-)-limonene = (4S)-limonene
  (4S)-limonene synthase = any of BGIOSGA002613, BGIOSGA004085

Genes (2): BGIOSGA002613, BGIOSGA004085

Name of the pathway: Monoterpene biosynthesis
Plant Reactome R-OSI-1119274; GO: monoterpene biosynthetic process (GO:0043693)

Parent pathway: Secondary metabolism